A KEGG organism pathway
Organism: Rhizobium oryzihabitans (Prokaryotes > Bacteria > Alphaproteobacteria > Rhizobium)
Derived from the reference map by orthology, which does not show that the pathway is active here.

Reaction sequence 1 (genes listed for only part of it):
1) 6-Sulfo-beta-D-quinovose <=> 6-Deoxy-6-sulfo-D-fructose (R10765, EC 5.3.1.31). Catalysed by sulfoquinovose isomerase: G3A56_15180.
2) 6-Deoxy-6-sulfo-D-fructose => 6-Deoxy-6-sulfo-D-fructose 1-phosphate. ATP + 6-Deoxy-6-sulfo-D-fructose <=> ADP + 6-Deoxy-6-sulfo-D-fructose 1-phosphate (R10970, EC 2.7.1.184). Catalysed by sulfofructose kinase: G3A56_13410.
3) 6-Deoxy-6-sulfo-D-fructose 1-phosphate => (2S)-3-Sulfolactaldehyde. Reaction R10760. No gene is listed for this step.
4) (2S)-3-Sulfolactaldehyde => (2S)-2,3-Dihydroxypropane-1-sulfonate. Reaction R10719. No gene is listed for this step.

Further reactions:
- 6-Dehydro-D-glucose => D-Glucose. D-Glucose + NADP+ <=> 6-Dehydro-D-glucose + NADPH + H+ (R12997, EC 1.1.1.432). Catalysed by 6-dehydroglucose reductase: G3A56_18125.
- (2R)-3-Sulfolactate <=> 3-Sulfopyruvate. (2R)-3-Sulfolactate + NAD+ <=> 3-Sulfopyruvate + NADH + H+ (R07136, EC 1.1.1.37). Catalysed by malate dehydrogenase: mdh (G3A56_12580).
- Links (2R)-3-Sulfolactate and 3-Sulfopyruvate. (2R)-3-Sulfolactate + NADP+ <=> 3-Sulfopyruvate + NADPH + H+ (R07137, EC 1.1.1.338). Catalysed by (2R)-3-sulfolactate dehydrogenase (NADP+): G3A56_10685.

Other genes on the map:
- G3A56_18130: LLM class flavin-dependent oxidoreductase [K26058; EC 1.14.14.181]
- G3A56_18120: flavin reductase family protein [K28637; EC 1.5.1.42]

Name of this pathway: Sulfoquinovose metabolism - Rhizobium oryzihabitans
KEGG pathway roy00566

Modules complete in this genome:
- Sulfoquinovose degradation, sulfoquinovose => glucose (M01051)
